One subsystem of EMBL GEMs Streptococcus entericus DSM 14446, a genome-scale metabolic model of Streptococcus entericus DSM 14446: 5 reactions and 3 genes.
The model file names no subsystems; reactions are grouped by the subsystem or pathway that their identifiers have in BiGG, VMH, KEGG or MetaCyc, so a group may be only a fragment of its pathway.

1. Arabinose reductase, EC 1.1.1.2, 1.1.1.21
   L-Arabinose + H+ + NADPH <-> NADP+ + L Arabinitol  (cytosol)
   Genes: WP_018367300.1

2. Beta glucosidase  cellobiose, EC 3.2.1.21, 3.2.1.74
   H2O + Cellobiose -> 2 D-Glucose  (extracellular space)
   Genes: WP_018368622.1

3. Beta glucosidase  methyl alpha D glucoside, EC 3.2.1.21
   H2O + Alpha Methyl D glucoside -> D-Glucose + Methanol  (extracellular space)
   Genes: WP_018368622.1

4. Beta glucosidase, EC 3.2.1.21
   H2O + Beta Methylglucoside -> D-Glucose + Methanol  (extracellular space)
   Genes: WP_018368622.1

5. Maltodextrin glucosidase  dextrin
   2 H2O + Dextrin -> 2 D-Glucose  (cytosol)
   Genes: WP_026216632.1

Genes: WP_018367300.1, WP_018368622.1, WP_026216632.1

Subsystem: Carbohydrates and related molecules